AGORA2 Veillonella montpellierensis DNF00314: Reactions with no subsystem
Organism: Veillonella montpellierensis DNF00314
11 reactions and 3 genes.

reaction | equation | compartment | EC | gene rule | PMID
arsenate reductase | arsenate + 2 Reduced glutathione => arsenite + Oxidized glutathione + H2O | cytosol | 1.20.4.1 | HMPREF0872_RS01545 | -
ATP synthase (four protons for one ATP), periplasmatic | ADP [cytosol] + 4 H+ [periplasm] + phosphate [cytosol] => ATP [cytosol] + H2O [cytosol] + 3 H+ [cytosol] | several | - | - | -
cytochrome oxidase bd (ubiquinol-8: 2 protons), periplasmatic | 2 H+ [cytosol] + 0.5 O2 [cytosol] + Ubiquinol-8 [cytosol] => H2O [cytosol] + 2 H+ [periplasm] + Ubiquinone-8 [cytosol] | several | - | - | -
hydrogen:ferredoxin oxidoreductase | Reduced ferredoxin => Oxidized ferredoxin + Hydrogen | cytosol | 1.12.7.2 | - | -
hydrogenase (ubiquinone-8: 2 protons), periplasmatic | Hydrogen [cytosol] + 2 H+ [cytosol] + Ubiquinone-8 [cytosol] => 2 H+ [periplasm] + Ubiquinol-8 [cytosol] | several | - | - | -
Hydrogenase (menaquinone8: 2 protons), periplasmatic | Hydrogen [cytosol] + 2 H+ [cytosol] + Menaquinone 8 [cytosol] => 2 H+ [periplasm] + Menaquinol 8 [cytosol] | several | - | - | -
cytochrome oxidase bd (menaquinol-8: 2 protons), periplasmatic | 2 H+ [cytosol] + Menaquinol 8 [cytosol] + 0.5 O2 [cytosol] => H2O [cytosol] + 2 H+ [periplasm] + Menaquinone 8 [cytosol] | several | - | - | -
bio1 | 0.0028062 10-Formyltetrahydrofolate + 0.0028062 2-Demethylmenaquinone 8 + 0.0028062 5-Methyltetrahydrofolate + 0.0028062 acyl carrier protein + 0.025011 Peptidoglycan polymer (n subunits) + 0.0028062 Adenosylcobalamin + 0.42793 L-alanine + 0.0028062 S-Adenosyl-L-methionine + 0.2467 L-arginine + 0.20083 L-asparagine + 0.20083 L-aspartate + 40.1102 ATP + 0.0028062 Biotin + 0.0028062 calcium(2+) + 0.0028062 Chloride + 0.010648 cardiolipin (tetraoctadecanoyl, n-C18:0) + 0.010648 cardiolipin (14-methyl-hexadecanoyl, anteiso-C17) + 0.010648 cardiolipin (15-methyl-hexadecanoyl, iso-C17) + 0.0028062 CoA + 0.0028062 Co2+ + 0.025011 core oligosaccharide lipid A + 0.084104 CTP + 0.0028062 Cu2+ + 0.076147 L-cysteine + 0.020157 dATP + 0.011889 dCTP + 0.011889 dGTP + DNA replication + 0.02504 dTDP-L-rhamnose + 0.020157 dTTP + 0.0028062 FAD + 0.0028062 Fe2+ + 0.0028062 Fe3+ + 0.0028062 FMN + 0.21909 L-glutamine + 0.21909 L-glutamate + 0.50987 Glycine + 0.0028062 Reduced glutathione + 0.13541 GTP + 35.5403 H2O + 0.079264 L-histidine + 0.2418 L-isoleucine + 0.0028062 potassium + 0.02504 KDO(2)-lipid IV(A) with laurate + 0.37539 L-leucine + 0.28544 L-lysine + 0.1278 L-methionine + 0.0028062 magnesium + 0.0028062 Mn2+ + 0.0028062 Menaquinone 8 + 0.0028062 NAD+ + 0.0028062 NADP+ + 0.010648 phosphatidylethanolamine (dioctadecanoyl, n-C18:0) + 0.010648 Phosphatidylethanolamine (14-methyl-hexadecanoyl, anteiso-C17) + 0.010648 Phosphatidylethanolamine (15-methyl-hexadecanoyl, iso-C17) + 0.010648 Phosphatidylglycerol (dioctadecanoyl, n-C18:0) + 0.010648 Phosphatidylglycerol (14-methyl-hexadecanoyl, anteiso-C17) + 0.010648 Phosphatidylglycerol (15-methyl-hexadecanoyl, iso-C17) + 0.15452 L-phenylalanine + 0.0028062 Protoheme + 0.18435 L-proline + Protein biosynthesis + 0.0028062 Putrescine + 0.0028062 Pyridoxal 5-phosphate + 0.0028062 Ubiquinone-8 + 0.0028062 Riboflavin + RNA transcription + 0.17946 L-serine + 0.0028062 Siroheme + 0.0028062 sulfate + 0.0028062 Spermidine + 0.0028062 5,6,7,8-Tetrahydrofolate + 0.0028062 Thiamine diphosphate + 0.21107 L-threonine + 0.047202 L-tryptophan + 0.12068 L-tyrosine + 0.0028062 UDP-N-acetyl-alpha-D-glucosamine(2-) + 0.025011 Undecaprenyl diphosphate + 0.090832 UTP + 0.35223 L-valine + 0.0028062 Zinc => 0.025011 Peptidoglycan polymer (n-1 subunits) + 40 ADP + 0.0028062 apoprotein + Produced biomass + 0.0028062 Cobinamide + 0.0028062 5,6-Dimethylbenzimidazole + 40 H+ + 39.9972 phosphate + 0.48461 Diphosphate | cytosol | - | - | -
Nitrate reductase (Menaquinol-8), periplasmatic | 2 H+ [cytosol] + Menaquinol 8 [cytosol] + Nitrate [cytosol] => H2O [cytosol] + 2 H+ [periplasm] + Menaquinone 8 [cytosol] + Nitrite [cytosol] | several | - | - | -
Hydrogenase (Demethylmenaquinone-8: 2 protons) | 2-Demethylmenaquinone 8 + Hydrogen => 2-Demethylmenaquinol 8 | cytosol | 1.12.99.6 | HMPREF0872_RS02100 and HMPREF0872_RS02095 | -
Nitrate reductase (Ubiquinol-8), periplasmatic | 2 H+ [cytosol] + Nitrate [cytosol] + Ubiquinol-8 [cytosol] => H2O [cytosol] + 2 H+ [periplasm] + Nitrite [cytosol] + Ubiquinone-8 [cytosol] | several | - | - | -